Organism: Diacronema lutheri. Proteins placed by automatic annotation (unreviewed entries).

Member: 2-methoxy-6-polyprenyl-1,4-benzoquinol methylase (EC 2.1.1.201). Genes: KFE25_011804 (A0A8J6CAB6)
  a 2-methoxy-6-(all-trans-polyprenyl)benzene-1,4-diol + S-adenosyl-L-methionine = a 5-methoxy-2-methyl-3-(all-trans-polyprenyl)benzene-1,4-diol + S-adenosyl-L-homocysteine + H(+) [RHEA:28286]
Member: 4-hydroxybenzoate polyprenyltransferase (EC 2.5.1.39). Genes: KFE25_009299 (A0A8J5XSH3)
  an all-trans-polyprenyl diphosphate + 4-hydroxybenzoate = a 4-hydroxy-3-(all-trans-polyprenyl)benzoate + diphosphate [RHEA:44504]
Member: 4-hydroxy-3-methoxy-5-polyprenylbenzoate decarboxylase (EC 4.1.1.130). Genes: KFE25_004829 (A0A8J5XFW6)
  a 4-hydroxy-3-methoxy-5-(all-trans-polyprenyl)benzoate + H(+) = a 2-methoxy-6-(all-trans-polyprenyl)phenol + CO2 [RHEA:81179]
Other members. Genes: KFE25_002485 (A0A7R9YP89)

Pathway: ubiquinone biosynthesis (cofactor biosynthesis) in Diacronema lutheri.
